Organism: Acer yangbiense. Proteins placed by automatic annotation (unreviewed entries).

Sub-pathway: D-ribose 5-phosphate from D-ribulose 5-phosphate (non-oxidative stage)
Step 1 of 1: ribose-5-phosphate isomerase (EC 5.3.1.6). Genes: EZV62_027522 (A0A5C7GU54), EZV62_018557 (A0A5C7HK36)
  aldehydo-D-ribose 5-phosphate = D-ribulose 5-phosphate [RHEA:14657]

Sub-pathway: D-glyceraldehyde 3-phosphate and beta-D-fructose 6-phosphate from D-ribose 5-phosphate and D-xylulose 5-phosphate (non-oxidative stage)
Step 2 of 3: transaldolase (EC 2.2.1.2). Genes: EZV62_024895 (A0A5C7GWF9)
  D-sedoheptulose 7-phosphate + D-glyceraldehyde 3-phosphate = D-erythrose 4-phosphate + beta-D-fructose 6-phosphate [RHEA:17053]

Sub-pathway: D-ribulose 5-phosphate from D-glucose 6-phosphate (oxidative stage)
Step 1 of 3: glucose-6-phosphate dehydrogenase (NADP(+)) (EC 1.1.1.49); glucose-6-phosphate dehydrogenase [NAD(P)(+)] (EC 1.1.1.363). Genes: EZV62_024773 (A0A5C7GVZ3), EZV62_020047 (A0A5C7HCW2), EZV62_020784 (A0A5C7HFL3), EZV62_017330 (A0A5C7HGA5), EZV62_020798 (A0A5C7HGP3)
  D-glucose 6-phosphate + NADP(+) = 6-phospho-D-glucono-1,5-lactone + NADPH + H(+) [RHEA:15841]
Step 2 of 3: 6-phosphogluconolactonase (EC 3.1.1.31). Genes: EZV62_024425 (A0A5C7GV86), EZV62_017959 (A0A5C7HK80)
  6-phospho-D-glucono-1,5-lactone + H2O = 6-phospho-D-gluconate + H(+) [RHEA:12556]
Step 3 of 3: phosphogluconate dehydrogenase (NADP(+)-dependent, decarboxylating) (EC 1.1.1.44). Genes: EZV62_023138 (A0A5C7H0V5), EZV62_018034 (A0A5C7HI98), EZV62_015709 (A0A5C7HLI4)
  6-phospho-D-gluconate + NADP(+) = D-ribulose 5-phosphate + CO2 + NADPH [RHEA:10116]

Not placed at a step:
Other members. Genes: EZV62_023625 (A0A5C7H2J5)

Pathway: pentose phosphate pathway (carbohydrate degradation) in Acer yangbiense.
